A KEGG organism pathway
Organism: Crystallibacter crystallopoietes (Prokaryotes > Bacteria > Actinomycetota > Crystallibacter)
Genes are placed on KEGG's reference pathway by orthology. The organism may not use every step.

[Reaction sequence 1]
Step 1: beta-D-Glucose 6-phosphate => D-Glucono-1,5-lactone 6-phosphate. beta-D-Glucose 6-phosphate + NADP+ <=> D-Glucono-1,5-lactone 6-phosphate + NADPH + H+ (R02736, EC 1.1.1.363, 1.1.1.49). Catalysed by glucose-6-phosphate 1-dehydrogenase: AC20117_18235, AC20117_20105. Alternatively: beta-D-Glucose 6-phosphate + NAD+ <=> D-Glucono-1,5-lactone 6-phosphate + NADH + H+ (R10907, EC 1.1.1.363). Catalysed by glucose-6-phosphate 1-dehydrogenase: AC20117_18235, AC20117_20105.
Step 2: D-Glucono-1,5-lactone 6-phosphate => 6-Phospho-D-gluconate. D-Glucono-1,5-lactone 6-phosphate + H2O <=> 6-Phospho-D-gluconate (R02035, EC 3.1.1.31). Catalysed by 6-phosphogluconolactonase: AC20117_18225.
Step 3: 6-Phospho-D-gluconate => D-Ribulose 5-phosphate. 6-Phospho-D-gluconate + NADP+ <=> D-Ribulose 5-phosphate + CO2 + NADPH + H+ (R01528, EC 1.1.1.44). Catalysed by 6-phosphogluconate dehydrogenase: AC20117_07365, AC20117_19945. Alternatively: 6-Phospho-D-gluconate + NAD+ <=> D-Ribulose 5-phosphate + CO2 + NADH + H+ (R10221, EC 1.1.1.343). Catalysed by 6-phosphogluconate dehydrogenase: AC20117_07365, AC20117_19945.
Step 4: D-Ribulose 5-phosphate <=> D-Xylulose 5-phosphate (R01529, EC 5.1.3.1). Catalysed by ribulose-phosphate 3-epimerase: AC20117_17830.
Step 5: From the product of step 3: D-Ribulose 5-phosphate <=> D-Ribose 5-phosphate. D-Ribose 5-phosphate <=> D-Ribulose 5-phosphate (R01056, EC 5.3.1.6). Catalysed by ribose 5-phosphate isomerase B: AC20117_09270, AC20117_19655.
Step 6: D-Ribose 5-phosphate + D-Xylulose 5-phosphate <=> Sedoheptulose 7-phosphate + D-Glyceraldehyde 3-phosphate. Sedoheptulose 7-phosphate + D-Glyceraldehyde 3-phosphate <=> D-Ribose 5-phosphate + D-Xylulose 5-phosphate (R01641, EC 2.2.1.1). Catalysed by transketolase: AC20117_09295, AC20117_09300, AC20117_18250.
Step 7: Sedoheptulose 7-phosphate + D-Glyceraldehyde 3-phosphate <=> D-Erythrose 4-phosphate + D-Fructose 6-phosphate (R08575, EC 2.2.1.2). Catalysed by transaldolase: AC20117_18245.
Step 8: D-Erythrose 4-phosphate + D-Xylulose 5-phosphate <=> D-Fructose 6-phosphate + D-Glyceraldehyde 3-phosphate. D-Fructose 6-phosphate + D-Glyceraldehyde 3-phosphate <=> D-Erythrose 4-phosphate + D-Xylulose 5-phosphate (R01067, EC 2.2.1.1). Catalysed by transketolase: AC20117_09295, AC20117_09300, AC20117_18250.
Step 9: D-Fructose 6-phosphate <=> alpha-D-Glucose 6-phosphate. alpha-D-Glucose 6-phosphate <=> D-Fructose 6-phosphate (R13199, EC 5.3.1.9). Catalysed by glucose-6-phosphate isomerase: AC20117_18240.
Step 10: alpha-D-Glucose 6-phosphate <=> beta-D-Glucose 6-phosphate (R02739, EC 5.3.1.9). Catalysed by glucose-6-phosphate isomerase: AC20117_18240.

[Reaction sequence 2 (genes listed for only part of it)]
Step 1: D-Ribulose 5-phosphate + Formaldehyde <=> D-arabino-Hex-3-ulose 6-phosphate. Reaction R05338. No gene is listed for this step.
Step 2: D-arabino-Hex-3-ulose 6-phosphate <=> D-Fructose 6-phosphate. Reaction R05339. No gene is listed for this step.
Step 3: D-Fructose 6-phosphate => D-Fructose 1,6-bisphosphate. ATP + D-Fructose 6-phosphate <=> ADP + D-Fructose 1,6-bisphosphate (R00756, EC 2.7.1.11). Catalysed by ATP-dependent phosphofructokinase / diphosphate-dependent phosphofructokinase: AC20117_01760.
Step 4: D-Fructose 1,6-bisphosphate <=> D-Glyceraldehyde 3-phosphate. D-Fructose 1,6-bisphosphate <=> Glycerone phosphate + D-Glyceraldehyde 3-phosphate (R01068, EC 4.1.2.13). Catalysed by fructose-bisphosphate aldolase, class II: AC20117_08295.

[Further reactions]
  2-Dehydro-3-deoxy-6-phospho-D-gluconate <=> D-Glyceraldehyde 3-phosphate + Pyruvate (R05605, EC 4.1.2.14). Catalysed by 2-dehydro-3-deoxyphosphogluconate aldolase / (4S)-4-hydroxy-2-oxoglutarate aldolase: AC20117_04465, AC20117_11090.
  D-Ribose 5-phosphate <=> 5-Phospho-alpha-D-ribose 1-diphosphate. ATP + D-Ribose 5-phosphate <=> AMP + 5-Phospho-alpha-D-ribose 1-diphosphate (R01049, EC 2.7.6.1). Catalysed by ribose-phosphate pyrophosphokinase: AC20117_14300, AC20117_22595.
  2-Dehydro-3-deoxy-D-gluconate => 2-Dehydro-3-deoxy-6-phospho-D-gluconate. ATP + 2-Dehydro-3-deoxy-D-gluconate <=> ADP + 2-Dehydro-3-deoxy-6-phospho-D-gluconate (R01541, EC 2.7.1.45). Catalysed by 2-dehydro-3-deoxygluconokinase: AC20117_04470, AC20117_11095.
  D-Xylulose 5-phosphate => D-Glyceraldehyde 3-phosphate. D-Xylulose 5-phosphate + Orthophosphate <=> Acetyl phosphate + D-Glyceraldehyde 3-phosphate + H2O (R01621, EC 4.1.2.9). Catalysed by xylulose-5-phosphate/fructose-6-phosphate phosphoketolase: AC20117_07565.
  D-Fructose 6-phosphate <=> D-Fructose 1,6-bisphosphate. Diphosphate + D-Fructose 6-phosphate <=> Orthophosphate + D-Fructose 1,6-bisphosphate (R00764, EC 2.7.1.90). Catalysed by ATP-dependent phosphofructokinase / diphosphate-dependent phosphofructokinase: AC20117_01760.
  D-Fructose 1,6-bisphosphate => D-Fructose 6-phosphate. D-Fructose 1,6-bisphosphate + H2O <=> D-Fructose 6-phosphate + Orthophosphate (R00762, EC 3.1.3.11). Catalysed by fructose-1,6-bisphosphatase II: AC20117_13975.
  alpha-D-Glucose 6-phosphate <=> beta-D-Fructose 6-phosphate (R02740, EC 5.3.1.9). Catalysed by glucose-6-phosphate isomerase: AC20117_18240.
  D-Gluconic acid => 6-Phospho-D-gluconate. ATP + D-Gluconic acid <=> ADP + 6-Phospho-D-gluconate (R01737, EC 2.7.1.12). Catalysed by gluconokinase: AC20117_19735.
  D-Gluconic acid <=> 2-Keto-D-gluconic acid. D-Gluconic acid + NADP+ <=> 2-Keto-D-gluconic acid + NADPH + H+ (R01739, EC 1.1.1.215). Catalysed by glyoxylate/hydroxypyruvate/2-ketogluconate reductase: AC20117_04830.
  D-Ribose <=> D-Ribose 5-phosphate. ATP + D-Ribose <=> ADP + D-Ribose 5-phosphate (R01051, EC 2.7.1.15). Catalysed by ribokinase: AC20117_04390, AC20117_09180, AC20117_22590.
  alpha-D-Ribose 1-phosphate <=> D-Ribose 5-phosphate (R01057, EC 5.4.2.2). Catalysed by phosphoglucomutase: AC20117_07630.
  2-Deoxy-D-ribose 5-phosphate <=> D-Glyceraldehyde 3-phosphate. 2-Deoxy-D-ribose 5-phosphate <=> D-Glyceraldehyde 3-phosphate + Acetaldehyde (R01066, EC 4.1.2.4). Catalysed by deoxyribose-phosphate aldolase: AC20117_15865.
  Deoxyribose <=> 2-Deoxy-D-ribose 5-phosphate. 2-Deoxy-D-ribose 5-phosphate + ADP <=> Deoxyribose + ATP (R02750, EC 2.7.1.15). Catalysed by ribokinase: AC20117_04390, AC20117_09180, AC20117_22590.

This pathway is Pentose phosphate pathway - Crystallibacter crystallopoietes.
KEGG pathway acry00030
Class: Metabolism > Carbohydrate metabolism

[Modules complete in this genome]
  Glucuronate degradation, glucuronate => pyruvate + glyceraldehyde-3P (M00061)
  Pentose phosphate pathway (Pentose phosphate cycle) (M00004)
  PRPP biosynthesis, ribose-5P => PRPP (M00005)
  Pentose phosphate pathway, oxidative phase, glucose-6P => ribulose-5P (M00006)
  Pentose phosphate pathway, non-oxidative phase, fructose-6P => ribose-5P (M00007)
